augustus_masked-scaffold14781-abinit-gene-0.1 targets (part 1 of 7)
Eragrostis tef, PlantRegMap

Method: promoter scan with the factor's binding motif, no further support

Genes with the motif in their promoter (5083):
augustus_masked-C8355291-abinit-gene-0.0, augustus_masked-C8358887-abinit-gene-0.0, augustus_masked-C8358915-abinit-gene-0.0, augustus_masked-C8386811-abinit-gene-0.0, augustus_masked-C8453281-abinit-gene-0.0, augustus_masked-C8457423-abinit-gene-0.0, augustus_masked-C8468795-abinit-gene-0.0, augustus_masked-C8470759-abinit-gene-0.0, augustus_masked-C8475377-abinit-gene-0.0, augustus_masked-C8478255-abinit-gene-0.0, augustus_masked-C8499733-abinit-gene-0.0, augustus_masked-C8523853-abinit-gene-0.0, augustus_masked-C8523991-abinit-gene-0.0, augustus_masked-C8539865-abinit-gene-0.0, augustus_masked-C8544231-abinit-gene-0.0, augustus_masked-scaffold100-abinit-gene-1.5, augustus_masked-scaffold101-abinit-gene-1.0, augustus_masked-scaffold10158-abinit-gene-0.1, augustus_masked-scaffold10182-abinit-gene-0.4, augustus_masked-scaffold10219-abinit-gene-0.1, augustus_masked-scaffold1023-abinit-gene-0.3, augustus_masked-scaffold10291-abinit-gene-0.1, augustus_masked-scaffold10362-abinit-gene-0.0, augustus_masked-scaffold1042-abinit-gene-1.0, augustus_masked-scaffold1043-abinit-gene-0.3,
augustus_masked-scaffold10432-abinit-gene-0.3, augustus_masked-scaffold10437-abinit-gene-0.8, augustus_masked-scaffold105-abinit-gene-2.0, augustus_masked-scaffold105-abinit-gene-6.8, augustus_masked-scaffold1050-abinit-gene-0.10, augustus_masked-scaffold10511-abinit-gene-0.0, augustus_masked-scaffold10585-abinit-gene-0.6, augustus_masked-scaffold10605-abinit-gene-0.7, augustus_masked-scaffold10607-abinit-gene-0.2, augustus_masked-scaffold1064-abinit-gene-1.8, augustus_masked-scaffold1068-abinit-gene-2.0, augustus_masked-scaffold1075-abinit-gene-0.3, augustus_masked-scaffold1082-abinit-gene-0.2, augustus_masked-scaffold10865-abinit-gene-0.4, augustus_masked-scaffold10896-abinit-gene-0.5, augustus_masked-scaffold109-abinit-gene-0.7, augustus_masked-scaffold1091-abinit-gene-0.14, augustus_masked-scaffold10996-abinit-gene-0.3, augustus_masked-scaffold1101-abinit-gene-0.1, augustus_masked-scaffold1102-abinit-gene-0.5, augustus_masked-scaffold11034-abinit-gene-0.5, augustus_masked-scaffold11118-abinit-gene-0.1, augustus_masked-scaffold11196-abinit-gene-0.1, augustus_masked-scaffold1127-abinit-gene-0.4, augustus_masked-scaffold1127-abinit-gene-0.8,
augustus_masked-scaffold1135-abinit-gene-0.7, augustus_masked-scaffold11370-abinit-gene-0.0, augustus_masked-scaffold1146-abinit-gene-1.10, augustus_masked-scaffold1152-abinit-gene-1.10, augustus_masked-scaffold11577-abinit-gene-0.0, augustus_masked-scaffold11605-abinit-gene-0.6, augustus_masked-scaffold1165-abinit-gene-0.6, augustus_masked-scaffold11721-abinit-gene-0.2, augustus_masked-scaffold1178-abinit-gene-0.1, augustus_masked-scaffold1182-abinit-gene-0.7, augustus_masked-scaffold11828-abinit-gene-0.3, augustus_masked-scaffold1197-abinit-gene-0.2, augustus_masked-scaffold1219-abinit-gene-1.6, augustus_masked-scaffold12229-abinit-gene-0.0, augustus_masked-scaffold12256-abinit-gene-0.2, augustus_masked-scaffold1236-abinit-gene-0.3, augustus_masked-scaffold1239-abinit-gene-0.6, augustus_masked-scaffold12595-abinit-gene-0.9, augustus_masked-scaffold1261-abinit-gene-1.3, augustus_masked-scaffold1272-abinit-gene-0.3, augustus_masked-scaffold1277-abinit-gene-0.9, augustus_masked-scaffold1278-abinit-gene-0.5, augustus_masked-scaffold1281-abinit-gene-2.12, augustus_masked-scaffold12853-abinit-gene-0.0, augustus_masked-scaffold1292-abinit-gene-1.11,
augustus_masked-scaffold12921-abinit-gene-0.0, augustus_masked-scaffold1302-abinit-gene-0.4, augustus_masked-scaffold13065-abinit-gene-0.6, augustus_masked-scaffold13088-abinit-gene-0.4, augustus_masked-scaffold1309-abinit-gene-2.10, augustus_masked-scaffold1309-abinit-gene-2.13, augustus_masked-scaffold1322-abinit-gene-0.14, augustus_masked-scaffold1327-abinit-gene-5.9, augustus_masked-scaffold13427-abinit-gene-0.0, augustus_masked-scaffold1346-abinit-gene-2.6, augustus_masked-scaffold1355-abinit-gene-0.0, augustus_masked-scaffold13553-abinit-gene-0.0, augustus_masked-scaffold13567-abinit-gene-0.0, augustus_masked-scaffold13669-abinit-gene-0.0, augustus_masked-scaffold13860-abinit-gene-0.1, augustus_masked-scaffold1400-abinit-gene-0.12, augustus_masked-scaffold1404-abinit-gene-1.4, augustus_masked-scaffold14164-abinit-gene-0.1, augustus_masked-scaffold1418-abinit-gene-1.3, augustus_masked-scaffold14236-abinit-gene-0.0, augustus_masked-scaffold1456-abinit-gene-1.6, augustus_masked-scaffold1468-abinit-gene-1.11, augustus_masked-scaffold14705-abinit-gene-0.0, augustus_masked-scaffold14719-abinit-gene-0.0, augustus_masked-scaffold14753-abinit-gene-0.0,
augustus_masked-scaffold14755-abinit-gene-0.5, augustus_masked-scaffold1477-abinit-gene-0.1, augustus_masked-scaffold149-abinit-gene-2.3, augustus_masked-scaffold1494-abinit-gene-0.5, augustus_masked-scaffold1502-abinit-gene-0.1, augustus_masked-scaffold15098-abinit-gene-0.2, augustus_masked-scaffold15329-abinit-gene-0.5, augustus_masked-scaffold1535-abinit-gene-1.1, augustus_masked-scaffold1585-abinit-gene-1.10, augustus_masked-scaffold1586-abinit-gene-0.8, augustus_masked-scaffold1587-abinit-gene-1.0, augustus_masked-scaffold15928-abinit-gene-0.1, augustus_masked-scaffold15942-abinit-gene-0.0, augustus_masked-scaffold16240-abinit-gene-0.2, augustus_masked-scaffold1636-abinit-gene-2.2, augustus_masked-scaffold16737-abinit-gene-0.0, augustus_masked-scaffold1691-abinit-gene-0.1, augustus_masked-scaffold1697-abinit-gene-3.5, augustus_masked-scaffold171-abinit-gene-1.15, augustus_masked-scaffold171-abinit-gene-1.5, augustus_masked-scaffold173-abinit-gene-0.0, augustus_masked-scaffold1732-abinit-gene-1.4, augustus_masked-scaffold1734-abinit-gene-0.7, augustus_masked-scaffold1738-abinit-gene-0.2, augustus_masked-scaffold17489-abinit-gene-0.3,
augustus_masked-scaffold1768-abinit-gene-0.5, augustus_masked-scaffold1769-abinit-gene-0.4, augustus_masked-scaffold1795-abinit-gene-2.8, augustus_masked-scaffold1802-abinit-gene-0.2, augustus_masked-scaffold1839-abinit-gene-0.3, augustus_masked-scaffold1853-abinit-gene-0.0, augustus_masked-scaffold18598-abinit-gene-0.0, augustus_masked-scaffold1866-abinit-gene-0.9, augustus_masked-scaffold1877-abinit-gene-0.3, augustus_masked-scaffold1886-abinit-gene-0.10, augustus_masked-scaffold1894-abinit-gene-0.6, augustus_masked-scaffold1894-abinit-gene-0.7, augustus_masked-scaffold1899-abinit-gene-0.2, augustus_masked-scaffold1916-abinit-gene-0.6, augustus_masked-scaffold1934-abinit-gene-1.14, augustus_masked-scaffold1940-abinit-gene-0.5, augustus_masked-scaffold1946-abinit-gene-1.17, augustus_masked-scaffold19644-abinit-gene-0.1, augustus_masked-scaffold19685-abinit-gene-0.0, augustus_masked-scaffold1973-abinit-gene-0.5, augustus_masked-scaffold19744-abinit-gene-0.0, augustus_masked-scaffold1976-abinit-gene-3.2, augustus_masked-scaffold1980-abinit-gene-1.9, augustus_masked-scaffold1986-abinit-gene-0.2, augustus_masked-scaffold2045-abinit-gene-3.18,
augustus_masked-scaffold2049-abinit-gene-1.2, augustus_masked-scaffold205-abinit-gene-0.0, augustus_masked-scaffold2055-abinit-gene-0.10, augustus_masked-scaffold2112-abinit-gene-2.5, augustus_masked-scaffold2124-abinit-gene-0.9, augustus_masked-scaffold2153-abinit-gene-1.0, augustus_masked-scaffold21551-abinit-gene-0.0, augustus_masked-scaffold2169-abinit-gene-1.1, augustus_masked-scaffold2175-abinit-gene-0.0, augustus_masked-scaffold21766-abinit-gene-0.0, augustus_masked-scaffold2204-abinit-gene-1.10, augustus_masked-scaffold2224-abinit-gene-1.7, augustus_masked-scaffold2224-abinit-gene-2.9, augustus_masked-scaffold2227-abinit-gene-1.1, augustus_masked-scaffold223-abinit-gene-0.7, augustus_masked-scaffold2243-abinit-gene-0.4, augustus_masked-scaffold2243-abinit-gene-0.6, augustus_masked-scaffold2244-abinit-gene-0.7, augustus_masked-scaffold2252-abinit-gene-0.3, augustus_masked-scaffold2262-abinit-gene-0.4, augustus_masked-scaffold2267-abinit-gene-0.2, augustus_masked-scaffold2299-abinit-gene-0.5, augustus_masked-scaffold2312-abinit-gene-1.13, augustus_masked-scaffold2359-abinit-gene-0.8, augustus_masked-scaffold2360-abinit-gene-3.2,
augustus_masked-scaffold2386-abinit-gene-0.4, augustus_masked-scaffold2404-abinit-gene-1.15, augustus_masked-scaffold2407-abinit-gene-0.0, augustus_masked-scaffold2419-abinit-gene-0.0, augustus_masked-scaffold2426-abinit-gene-1.1, augustus_masked-scaffold2443-abinit-gene-0.12, augustus_masked-scaffold2443-abinit-gene-1.3, augustus_masked-scaffold2447-abinit-gene-0.9, augustus_masked-scaffold2447-abinit-gene-1.2, augustus_masked-scaffold246-abinit-gene-0.8, augustus_masked-scaffold2469-abinit-gene-0.1, augustus_masked-scaffold2477-abinit-gene-1.8, augustus_masked-scaffold2481-abinit-gene-1.2, augustus_masked-scaffold2509-abinit-gene-0.10, augustus_masked-scaffold2525-abinit-gene-0.10, augustus_masked-scaffold2525-abinit-gene-0.11, augustus_masked-scaffold2530-abinit-gene-0.2, augustus_masked-scaffold2546-abinit-gene-0.1, augustus_masked-scaffold2557-abinit-gene-1.1, augustus_masked-scaffold2566-abinit-gene-0.1, augustus_masked-scaffold2580-abinit-gene-0.8, augustus_masked-scaffold26-abinit-gene-0.0, augustus_masked-scaffold2602-abinit-gene-0.3, augustus_masked-scaffold2628-abinit-gene-0.8, augustus_masked-scaffold2629-abinit-gene-0.1,
augustus_masked-scaffold2649-abinit-gene-0.4, augustus_masked-scaffold2660-abinit-gene-1.4, augustus_masked-scaffold2662-abinit-gene-1.10, augustus_masked-scaffold2676-abinit-gene-0.11, augustus_masked-scaffold2684-abinit-gene-0.3, augustus_masked-scaffold269-abinit-gene-2.22, augustus_masked-scaffold2693-abinit-gene-0.1, augustus_masked-scaffold2693-abinit-gene-0.2, augustus_masked-scaffold2696-abinit-gene-0.5, augustus_masked-scaffold2697-abinit-gene-0.9, augustus_masked-scaffold2699-abinit-gene-0.16, augustus_masked-scaffold2706-abinit-gene-0.11, augustus_masked-scaffold2718-abinit-gene-0.3, augustus_masked-scaffold2746-abinit-gene-1.2, augustus_masked-scaffold2832-abinit-gene-0.8, augustus_masked-scaffold284-abinit-gene-0.1, augustus_masked-scaffold2854-abinit-gene-0.4, augustus_masked-scaffold2858-abinit-gene-0.2, augustus_masked-scaffold2871-abinit-gene-1.12, augustus_masked-scaffold2871-abinit-gene-1.9, augustus_masked-scaffold2908-abinit-gene-0.0, augustus_masked-scaffold2966-abinit-gene-0.3, augustus_masked-scaffold2966-abinit-gene-0.8, augustus_masked-scaffold3035-abinit-gene-0.1, augustus_masked-scaffold3039-abinit-gene-1.1,
augustus_masked-scaffold3039-abinit-gene-1.2, augustus_masked-scaffold3039-abinit-gene-1.3, augustus_masked-scaffold3042-abinit-gene-0.8, augustus_masked-scaffold3063-abinit-gene-0.6, augustus_masked-scaffold3067-abinit-gene-0.3, augustus_masked-scaffold3070-abinit-gene-0.3, augustus_masked-scaffold3074-abinit-gene-0.9, augustus_masked-scaffold3095-abinit-gene-0.4, augustus_masked-scaffold3102-abinit-gene-0.9, augustus_masked-scaffold313-abinit-gene-0.6, augustus_masked-scaffold3134-abinit-gene-0.4, augustus_masked-scaffold315-abinit-gene-0.3, augustus_masked-scaffold3179-abinit-gene-0.3, augustus_masked-scaffold3196-abinit-gene-0.5, augustus_masked-scaffold3196-abinit-gene-2.4, augustus_masked-scaffold3207-abinit-gene-1.4, augustus_masked-scaffold3223-abinit-gene-1.0, augustus_masked-scaffold3223-abinit-gene-1.5, augustus_masked-scaffold3225-abinit-gene-0.5, augustus_masked-scaffold3234-abinit-gene-0.0, augustus_masked-scaffold3234-abinit-gene-0.11, augustus_masked-scaffold3234-abinit-gene-0.19, augustus_masked-scaffold324-abinit-gene-2.1, augustus_masked-scaffold3244-abinit-gene-1.7, augustus_masked-scaffold3247-abinit-gene-1.1,
augustus_masked-scaffold3250-abinit-gene-0.8, augustus_masked-scaffold3265-abinit-gene-0.1, augustus_masked-scaffold3266-abinit-gene-2.1, augustus_masked-scaffold3267-abinit-gene-2.13, augustus_masked-scaffold3275-abinit-gene-1.3, augustus_masked-scaffold3286-abinit-gene-0.10, augustus_masked-scaffold3286-abinit-gene-0.3, augustus_masked-scaffold33-abinit-gene-0.3, augustus_masked-scaffold3306-abinit-gene-1.9, augustus_masked-scaffold3316-abinit-gene-0.2, augustus_masked-scaffold3349-abinit-gene-0.8, augustus_masked-scaffold3373-abinit-gene-0.1, augustus_masked-scaffold3387-abinit-gene-0.8, augustus_masked-scaffold3389-abinit-gene-1.5, augustus_masked-scaffold3400-abinit-gene-2.3, augustus_masked-scaffold3412-abinit-gene-2.10, augustus_masked-scaffold3412-abinit-gene-3.0, augustus_masked-scaffold3419-abinit-gene-0.9, augustus_masked-scaffold343-abinit-gene-1.4, augustus_masked-scaffold3430-abinit-gene-1.6, augustus_masked-scaffold3453-abinit-gene-0.9, augustus_masked-scaffold3463-abinit-gene-0.1, augustus_masked-scaffold3487-abinit-gene-0.10, augustus_masked-scaffold3495-abinit-gene-0.1, augustus_masked-scaffold3495-abinit-gene-0.2,
augustus_masked-scaffold35-abinit-gene-1.3, augustus_masked-scaffold3538-abinit-gene-0.3, augustus_masked-scaffold354-abinit-gene-0.2, augustus_masked-scaffold354-abinit-gene-0.4, augustus_masked-scaffold3569-abinit-gene-0.12, augustus_masked-scaffold3586-abinit-gene-0.5, augustus_masked-scaffold362-abinit-gene-0.5, augustus_masked-scaffold362-abinit-gene-0.8, augustus_masked-scaffold362-abinit-gene-1.6, augustus_masked-scaffold364-abinit-gene-3.5, augustus_masked-scaffold3670-abinit-gene-0.0, augustus_masked-scaffold368-abinit-gene-1.5, augustus_masked-scaffold3682-abinit-gene-2.10, augustus_masked-scaffold3705-abinit-gene-3.12, augustus_masked-scaffold3714-abinit-gene-0.7, augustus_masked-scaffold3771-abinit-gene-0.2, augustus_masked-scaffold3794-abinit-gene-0.4, augustus_masked-scaffold3813-abinit-gene-1.4, augustus_masked-scaffold3830-abinit-gene-0.6, augustus_masked-scaffold3851-abinit-gene-1.7, augustus_masked-scaffold3852-abinit-gene-1.1, augustus_masked-scaffold3854-abinit-gene-0.1, augustus_masked-scaffold386-abinit-gene-0.2, augustus_masked-scaffold3866-abinit-gene-0.7, augustus_masked-scaffold389-abinit-gene-1.7,
augustus_masked-scaffold3942-abinit-gene-1.10, augustus_masked-scaffold3997-abinit-gene-1.5, augustus_masked-scaffold4033-abinit-gene-0.8, augustus_masked-scaffold405-abinit-gene-0.3, augustus_masked-scaffold409-abinit-gene-2.7, augustus_masked-scaffold4103-abinit-gene-2.3, augustus_masked-scaffold4106-abinit-gene-1.12, augustus_masked-scaffold4106-abinit-gene-1.15, augustus_masked-scaffold4117-abinit-gene-1.0, augustus_masked-scaffold4124-abinit-gene-0.5, augustus_masked-scaffold4152-abinit-gene-1.4, augustus_masked-scaffold4156-abinit-gene-0.10, augustus_masked-scaffold416-abinit-gene-2.11, augustus_masked-scaffold4168-abinit-gene-0.7, augustus_masked-scaffold4186-abinit-gene-0.3, augustus_masked-scaffold4190-abinit-gene-0.4, augustus_masked-scaffold4190-abinit-gene-1.4, augustus_masked-scaffold4203-abinit-gene-0.0, augustus_masked-scaffold4203-abinit-gene-1.9, augustus_masked-scaffold4241-abinit-gene-0.6, augustus_masked-scaffold4247-abinit-gene-0.11, augustus_masked-scaffold4261-abinit-gene-0.4, augustus_masked-scaffold4314-abinit-gene-1.1, augustus_masked-scaffold4349-abinit-gene-0.5, augustus_masked-scaffold4349-abinit-gene-2.4,
augustus_masked-scaffold4351-abinit-gene-0.7, augustus_masked-scaffold4382-abinit-gene-1.5, augustus_masked-scaffold4384-abinit-gene-0.2, augustus_masked-scaffold4432-abinit-gene-0.2, augustus_masked-scaffold444-abinit-gene-2.10, augustus_masked-scaffold4452-abinit-gene-0.1, augustus_masked-scaffold4452-abinit-gene-2.2, augustus_masked-scaffold4458-abinit-gene-0.2, augustus_masked-scaffold449-abinit-gene-0.5, augustus_masked-scaffold4543-abinit-gene-0.1, augustus_masked-scaffold4552-abinit-gene-1.3, augustus_masked-scaffold4556-abinit-gene-0.4, augustus_masked-scaffold456-abinit-gene-1.0, augustus_masked-scaffold4571-abinit-gene-0.7, augustus_masked-scaffold4600-abinit-gene-1.4, augustus_masked-scaffold4605-abinit-gene-1.6, augustus_masked-scaffold4628-abinit-gene-0.16, augustus_masked-scaffold4637-abinit-gene-1.0, augustus_masked-scaffold4637-abinit-gene-1.7, augustus_masked-scaffold4642-abinit-gene-0.0, augustus_masked-scaffold4644-abinit-gene-1.0, augustus_masked-scaffold4676-abinit-gene-0.1, augustus_masked-scaffold470-abinit-gene-0.2, augustus_masked-scaffold4703-abinit-gene-1.15, augustus_masked-scaffold475-abinit-gene-0.0,
augustus_masked-scaffold4752-abinit-gene-1.5, augustus_masked-scaffold4752-abinit-gene-2.1, augustus_masked-scaffold4774-abinit-gene-0.0, augustus_masked-scaffold479-abinit-gene-0.4, augustus_masked-scaffold4857-abinit-gene-0.3, augustus_masked-scaffold4895-abinit-gene-0.7, augustus_masked-scaffold4904-abinit-gene-1.1, augustus_masked-scaffold4910-abinit-gene-0.8, augustus_masked-scaffold4911-abinit-gene-0.5, augustus_masked-scaffold495-abinit-gene-0.1, augustus_masked-scaffold5012-abinit-gene-0.0, augustus_masked-scaffold5018-abinit-gene-1.0, augustus_masked-scaffold5020-abinit-gene-0.3, augustus_masked-scaffold5030-abinit-gene-0.16, augustus_masked-scaffold5060-abinit-gene-1.2, augustus_masked-scaffold5062-abinit-gene-2.0, augustus_masked-scaffold5062-abinit-gene-2.10, augustus_masked-scaffold51-abinit-gene-0.14, augustus_masked-scaffold51-abinit-gene-3.1, augustus_masked-scaffold5147-abinit-gene-1.12, augustus_masked-scaffold5147-abinit-gene-1.14, augustus_masked-scaffold5275-abinit-gene-1.0, augustus_masked-scaffold53-abinit-gene-0.7, augustus_masked-scaffold5306-abinit-gene-2.3, augustus_masked-scaffold533-abinit-gene-1.8,
augustus_masked-scaffold5387-abinit-gene-0.2, augustus_masked-scaffold5388-abinit-gene-0.5, augustus_masked-scaffold5421-abinit-gene-0.10, augustus_masked-scaffold546-abinit-gene-0.2, augustus_masked-scaffold5483-abinit-gene-1.0, augustus_masked-scaffold5492-abinit-gene-0.0, augustus_masked-scaffold5527-abinit-gene-0.0, augustus_masked-scaffold5539-abinit-gene-0.0, augustus_masked-scaffold5557-abinit-gene-0.8, augustus_masked-scaffold556-abinit-gene-0.8, augustus_masked-scaffold5567-abinit-gene-1.10, augustus_masked-scaffold558-abinit-gene-0.2, augustus_masked-scaffold5601-abinit-gene-2.11, augustus_masked-scaffold5603-abinit-gene-0.0, augustus_masked-scaffold5619-abinit-gene-0.9, augustus_masked-scaffold562-abinit-gene-2.5, augustus_masked-scaffold5694-abinit-gene-0.2, augustus_masked-scaffold5694-abinit-gene-0.3, augustus_masked-scaffold5749-abinit-gene-0.2, augustus_masked-scaffold5749-abinit-gene-0.3, augustus_masked-scaffold5749-abinit-gene-1.4, augustus_masked-scaffold5752-abinit-gene-0.3, augustus_masked-scaffold5789-abinit-gene-0.6, augustus_masked-scaffold58-abinit-gene-0.8, augustus_masked-scaffold5841-abinit-gene-2.10,
augustus_masked-scaffold5853-abinit-gene-0.0, augustus_masked-scaffold5855-abinit-gene-0.1, augustus_masked-scaffold5861-abinit-gene-0.11, augustus_masked-scaffold5866-abinit-gene-0.11, augustus_masked-scaffold5912-abinit-gene-0.4, augustus_masked-scaffold5973-abinit-gene-0.3, augustus_masked-scaffold598-abinit-gene-0.9, augustus_masked-scaffold5985-abinit-gene-0.5, augustus_masked-scaffold5996-abinit-gene-0.5, augustus_masked-scaffold6004-abinit-gene-1.7, augustus_masked-scaffold6020-abinit-gene-0.2, augustus_masked-scaffold6062-abinit-gene-0.3, augustus_masked-scaffold6078-abinit-gene-0.1, augustus_masked-scaffold610-abinit-gene-3.14, augustus_masked-scaffold6155-abinit-gene-0.7, augustus_masked-scaffold6185-abinit-gene-0.2, augustus_masked-scaffold6196-abinit-gene-0.5, augustus_masked-scaffold62-abinit-gene-0.5, augustus_masked-scaffold6221-abinit-gene-0.2, augustus_masked-scaffold6238-abinit-gene-0.5, augustus_masked-scaffold628-abinit-gene-1.7, augustus_masked-scaffold6383-abinit-gene-2.3, augustus_masked-scaffold642-abinit-gene-0.3, augustus_masked-scaffold642-abinit-gene-0.4, augustus_masked-scaffold6441-abinit-gene-0.3,
augustus_masked-scaffold6445-abinit-gene-0.4, augustus_masked-scaffold6505-abinit-gene-0.2, augustus_masked-scaffold6523-abinit-gene-1.1, augustus_masked-scaffold6554-abinit-gene-0.1, augustus_masked-scaffold6562-abinit-gene-0.0, augustus_masked-scaffold664-abinit-gene-3.2, augustus_masked-scaffold6686-abinit-gene-0.1, augustus_masked-scaffold6734-abinit-gene-0.0, augustus_masked-scaffold6770-abinit-gene-0.3, augustus_masked-scaffold679-abinit-gene-0.2, augustus_masked-scaffold6791-abinit-gene-0.2, augustus_masked-scaffold6812-abinit-gene-1.7, augustus_masked-scaffold6831-abinit-gene-0.9, augustus_masked-scaffold6874-abinit-gene-0.0, augustus_masked-scaffold6881-abinit-gene-1.2, augustus_masked-scaffold6884-abinit-gene-0.3, augustus_masked-scaffold6901-abinit-gene-0.2, augustus_masked-scaffold6918-abinit-gene-2.2, augustus_masked-scaffold699-abinit-gene-3.5, augustus_masked-scaffold7073-abinit-gene-0.4, augustus_masked-scaffold7091-abinit-gene-0.7, augustus_masked-scaffold7106-abinit-gene-0.2, augustus_masked-scaffold7156-abinit-gene-1.0, augustus_masked-scaffold7170-abinit-gene-0.7, augustus_masked-scaffold7170-abinit-gene-0.8,
augustus_masked-scaffold7208-abinit-gene-0.9, augustus_masked-scaffold732-abinit-gene-0.7, augustus_masked-scaffold7335-abinit-gene-0.3, augustus_masked-scaffold7351-abinit-gene-0.2, augustus_masked-scaffold7357-abinit-gene-0.7, augustus_masked-scaffold7369-abinit-gene-0.2, augustus_masked-scaffold7411-abinit-gene-0.3, augustus_masked-scaffold7437-abinit-gene-0.9, augustus_masked-scaffold7458-abinit-gene-0.3, augustus_masked-scaffold7462-abinit-gene-0.9, augustus_masked-scaffold750-abinit-gene-0.4, augustus_masked-scaffold7500-abinit-gene-0.3, augustus_masked-scaffold7519-abinit-gene-0.10, augustus_masked-scaffold7545-abinit-gene-0.2, augustus_masked-scaffold7549-abinit-gene-0.1, augustus_masked-scaffold7631-abinit-gene-1.8, augustus_masked-scaffold770-abinit-gene-0.0, augustus_masked-scaffold7707-abinit-gene-1.2, augustus_masked-scaffold7773-abinit-gene-0.5, augustus_masked-scaffold779-abinit-gene-0.9, augustus_masked-scaffold781-abinit-gene-0.3, augustus_masked-scaffold7874-abinit-gene-0.5, augustus_masked-scaffold7924-abinit-gene-0.7, augustus_masked-scaffold7989-abinit-gene-0.9, augustus_masked-scaffold7994-abinit-gene-0.2,
augustus_masked-scaffold8-abinit-gene-0.3, augustus_masked-scaffold806-abinit-gene-1.8, augustus_masked-scaffold8086-abinit-gene-0.0, augustus_masked-scaffold8087-abinit-gene-0.1, augustus_masked-scaffold8089-abinit-gene-0.11, augustus_masked-scaffold8123-abinit-gene-0.10, augustus_masked-scaffold816-abinit-gene-1.15, augustus_masked-scaffold8180-abinit-gene-0.0, augustus_masked-scaffold8268-abinit-gene-0.4, augustus_masked-scaffold8336-abinit-gene-0.0, augustus_masked-scaffold8420-abinit-gene-0.3, augustus_masked-scaffold8436-abinit-gene-0.0, augustus_masked-scaffold8589-abinit-gene-0.2, augustus_masked-scaffold867-abinit-gene-0.2, augustus_masked-scaffold8676-abinit-gene-0.0, augustus_masked-scaffold87-abinit-gene-1.5, augustus_masked-scaffold8749-abinit-gene-0.4, augustus_masked-scaffold875-abinit-gene-0.3, augustus_masked-scaffold8772-abinit-gene-0.3, augustus_masked-scaffold8800-abinit-gene-0.13, augustus_masked-scaffold8814-abinit-gene-0.5, augustus_masked-scaffold8816-abinit-gene-0.4, augustus_masked-scaffold8848-abinit-gene-0.2, augustus_masked-scaffold9-abinit-gene-0.3, augustus_masked-scaffold9-abinit-gene-0.4,
augustus_masked-scaffold902-abinit-gene-1.0, augustus_masked-scaffold904-abinit-gene-1.2, augustus_masked-scaffold9107-abinit-gene-0.1, augustus_masked-scaffold913-abinit-gene-0.7, augustus_masked-scaffold917-abinit-gene-0.8, augustus_masked-scaffold9447-abinit-gene-0.1, augustus_masked-scaffold9560-abinit-gene-0.7, augustus_masked-scaffold9578-abinit-gene-0.2, augustus_masked-scaffold9623-abinit-gene-0.10, augustus_masked-scaffold966-abinit-gene-0.3, augustus_masked-scaffold973-abinit-gene-2.3, augustus_masked-scaffold973-abinit-gene-3.2, augustus_masked-scaffold9863-abinit-gene-0.8, augustus_masked-scaffold9863-abinit-gene-0.9, augustus_masked-scaffold990-abinit-gene-0.1, augustus_masked-scaffold9970-abinit-gene-0.3, augustus_masked-scaffold9970-abinit-gene-0.4, maker-C8330533-augustus-gene-0.2, maker-C8338775-augustus-gene-0.1, maker-C8401027-snap-gene-0.3, maker-C8431281-augustus-gene-0.3, maker-C8454103-snap-gene-0.1, maker-C8501475-snap-gene-0.3, maker-C8516495-snap-gene-0.1, maker-C8519931-snap-gene-0.3,
maker-C8547199-augustus-gene-0.4, maker-scaffold100-augustus-gene-0.29, maker-scaffold100-augustus-gene-0.37, maker-scaffold1001-snap-gene-1.11, maker-scaffold10010-augustus-gene-0.14, maker-scaffold10015-augustus-gene-0.22, maker-scaffold10015-snap-gene-0.33, maker-scaffold1003-augustus-gene-1.28, maker-scaffold1003-snap-gene-1.40, maker-scaffold1003-snap-gene-1.41, maker-scaffold1003-snap-gene-2.24, maker-scaffold1004-snap-gene-0.47, maker-scaffold1004-snap-gene-1.36, maker-scaffold10041-augustus-gene-0.19, maker-scaffold1005-snap-gene-0.25, maker-scaffold10056-augustus-gene-0.13, maker-scaffold10056-snap-gene-0.18, maker-scaffold1007-augustus-gene-0.43, maker-scaffold1007-snap-gene-0.44, maker-scaffold10075-snap-gene-0.15, maker-scaffold10085-augustus-gene-0.31, maker-scaffold101-augustus-gene-0.26, maker-scaffold10107-snap-gene-0.25, maker-scaffold10133-snap-gene-0.48, maker-scaffold10133-snap-gene-0.51,
maker-scaffold10152-augustus-gene-0.11, maker-scaffold10152-snap-gene-0.12, maker-scaffold1016-snap-gene-0.24, maker-scaffold10161-augustus-gene-0.32, maker-scaffold1017-snap-gene-0.25, maker-scaffold10178-snap-gene-0.26, maker-scaffold10181-augustus-gene-0.13, maker-scaffold10181-augustus-gene-0.14, maker-scaffold10186-snap-gene-0.19, maker-scaffold10186-snap-gene-0.20, maker-scaffold10187-augustus-gene-0.43, maker-scaffold10187-snap-gene-0.53, maker-scaffold10190-snap-gene-0.3, maker-scaffold1022-snap-gene-2.11, maker-scaffold10220-augustus-gene-0.20, maker-scaffold10220-augustus-gene-0.23, maker-scaffold10225-snap-gene-0.19, maker-scaffold10225-snap-gene-0.21, maker-scaffold1023-augustus-gene-1.20, maker-scaffold1023-snap-gene-0.44, maker-scaffold1023-snap-gene-0.45, maker-scaffold10236-snap-gene-0.50, maker-scaffold10236-snap-gene-0.52, maker-scaffold1026-snap-gene-0.25, maker-scaffold1026-snap-gene-0.28,
maker-scaffold10266-snap-gene-0.15, maker-scaffold1027-augustus-gene-0.25, maker-scaffold1027-snap-gene-1.52, maker-scaffold10273-augustus-gene-0.22, maker-scaffold1028-augustus-gene-0.38, maker-scaffold1028-augustus-gene-2.35, maker-scaffold1028-augustus-gene-2.36, maker-scaffold1028-snap-gene-0.39, maker-scaffold1028-snap-gene-1.36, maker-scaffold1028-snap-gene-1.39, maker-scaffold10284-augustus-gene-0.46, maker-scaffold10289-snap-gene-0.24, maker-scaffold1029-snap-gene-0.31, maker-scaffold10297-snap-gene-0.47, maker-scaffold103-snap-gene-0.54, maker-scaffold103-snap-gene-1.24, maker-scaffold10347-snap-gene-1.25, maker-scaffold1035-augustus-gene-0.14, maker-scaffold10365-snap-gene-0.46, maker-scaffold10372-snap-gene-0.23, maker-scaffold10380-snap-gene-0.42, maker-scaffold1039-augustus-gene-0.43, maker-scaffold1039-augustus-gene-3.43, maker-scaffold1039-augustus-gene-4.19, maker-scaffold10390-snap-gene-0.24,
maker-scaffold1040-snap-gene-0.27, maker-scaffold10403-augustus-gene-0.12, maker-scaffold10414-augustus-gene-0.32, maker-scaffold10414-augustus-gene-0.35, maker-scaffold10414-snap-gene-0.38, maker-scaffold10424-snap-gene-0.24, maker-scaffold10434-snap-gene-0.12, maker-scaffold10438-snap-gene-0.7, maker-scaffold1044-augustus-gene-1.36, maker-scaffold1044-augustus-gene-1.37, maker-scaffold10453-augustus-gene-0.45, maker-scaffold105-augustus-gene-1.46, maker-scaffold105-augustus-gene-3.41, maker-scaffold105-augustus-gene-5.58, maker-scaffold105-augustus-gene-5.60, maker-scaffold105-augustus-gene-6.32, maker-scaffold105-augustus-gene-6.35, maker-scaffold105-snap-gene-6.38, maker-scaffold1050-snap-gene-0.51, maker-scaffold10508-augustus-gene-0.19, maker-scaffold1051-augustus-gene-0.53, maker-scaffold1052-augustus-gene-1.50, maker-scaffold1052-snap-gene-0.44, maker-scaffold1052-snap-gene-1.57, maker-scaffold1052-snap-gene-1.59,
maker-scaffold1052-snap-gene-1.64, maker-scaffold1053-snap-gene-0.24, maker-scaffold10545-snap-gene-0.23, maker-scaffold10559-snap-gene-0.37, maker-scaffold1056-augustus-gene-0.37, maker-scaffold1056-snap-gene-0.46, maker-scaffold10560-augustus-gene-1.19, maker-scaffold10562-augustus-gene-0.8, maker-scaffold10562-snap-gene-0.11, maker-scaffold1057-augustus-gene-1.40, maker-scaffold10575-snap-gene-0.10, maker-scaffold10582-snap-gene-0.34, maker-scaffold10595-snap-gene-0.30, maker-scaffold10598-augustus-gene-0.29, maker-scaffold10598-augustus-gene-0.35, maker-scaffold106-snap-gene-1.30, maker-scaffold106-snap-gene-1.35, maker-scaffold10605-augustus-gene-0.19, maker-scaffold10605-augustus-gene-0.22, maker-scaffold10611-augustus-gene-1.11, maker-scaffold10611-snap-gene-1.13, maker-scaffold10617-snap-gene-0.37, maker-scaffold1062-augustus-gene-4.21, maker-scaffold1062-snap-gene-2.47, maker-scaffold1062-snap-gene-2.51
